Organism: Carica papaya
Source: PlantRegMap
Method: promoter scan with the factor's binding motif, no further support

Genes with the motif in their promoter (603):
evm.TU.contig_26180, evm.TU.contig_28939, evm.TU.contig_29550, evm.TU.contig_31263, evm.TU.contig_31593, evm.TU.contig_31823, evm.TU.contig_31983, evm.TU.contig_32259, evm.TU.contig_32761, evm.TU.contig_33460, evm.TU.contig_33557, evm.TU.contig_33660, evm.TU.contig_34024, evm.TU.contig_34334, evm.TU.contig_34499, evm.TU.contig_34604, evm.TU.contig_35527, evm.TU.contig_35551, evm.TU.contig_35881, evm.TU.contig_36086, evm.TU.contig_36104, evm.TU.contig_36278, evm.TU.contig_36918, evm.TU.contig_37026, evm.TU.contig_37389,
evm.TU.contig_37642, evm.TU.contig_37763, evm.TU.contig_38868, evm.TU.contig_40382, evm.TU.contig_42072, evm.TU.contig_42291, evm.TU.contig_43022, evm.TU.contig_43609, evm.TU.contig_44114, evm.TU.contig_44649, evm.TU.contig_45264, evm.TU.contig_45753, evm.TU.contig_46291, evm.TU.contig_47412, evm.TU.contig_47958, evm.TU.supercontig_0.156, evm.TU.supercontig_0.19, evm.TU.supercontig_0.44, evm.TU.supercontig_0.57, evm.TU.supercontig_0.60, evm.TU.supercontig_0.85, evm.TU.supercontig_1.105, evm.TU.supercontig_1.142, evm.TU.supercontig_1.245, evm.TU.supercontig_1.306,
evm.TU.supercontig_1.41, evm.TU.supercontig_1.48, evm.TU.supercontig_10.122, evm.TU.supercontig_10.54, evm.TU.supercontig_10.68, evm.TU.supercontig_101.27, evm.TU.supercontig_101.28, evm.TU.supercontig_103.10, evm.TU.supercontig_103.18, evm.TU.supercontig_103.41, evm.TU.supercontig_103.89, evm.TU.supercontig_103.91, evm.TU.supercontig_104.4, evm.TU.supercontig_104.42, evm.TU.supercontig_104.57, evm.TU.supercontig_104.58, evm.TU.supercontig_1055.1, evm.TU.supercontig_106.13, evm.TU.supercontig_106.22, evm.TU.supercontig_106.6, evm.TU.supercontig_106.81, evm.TU.supercontig_107.95, evm.TU.supercontig_1086.3, evm.TU.supercontig_109.35, evm.TU.supercontig_109.47,
evm.TU.supercontig_11.117, evm.TU.supercontig_11.142, evm.TU.supercontig_11.163, evm.TU.supercontig_111.12, evm.TU.supercontig_111.44, evm.TU.supercontig_1116.2, evm.TU.supercontig_112.68, evm.TU.supercontig_112.70, evm.TU.supercontig_112.82, evm.TU.supercontig_1128.1, evm.TU.supercontig_114.3, evm.TU.supercontig_114.43, evm.TU.supercontig_115.13, evm.TU.supercontig_115.5, evm.TU.supercontig_115.6, evm.TU.supercontig_115.70, evm.TU.supercontig_116.3, evm.TU.supercontig_116.39, evm.TU.supercontig_118.30, evm.TU.supercontig_119.14, evm.TU.supercontig_119.31, evm.TU.supercontig_119.56, evm.TU.supercontig_12.127, evm.TU.supercontig_12.220, evm.TU.supercontig_12.237,
evm.TU.supercontig_12.294, evm.TU.supercontig_120.3, evm.TU.supercontig_121.20, evm.TU.supercontig_122.27, evm.TU.supercontig_122.8, evm.TU.supercontig_1227.1, evm.TU.supercontig_124.29, evm.TU.supercontig_126.27, evm.TU.supercontig_126.53, evm.TU.supercontig_127.32, evm.TU.supercontig_128.17, evm.TU.supercontig_128.49, evm.TU.supercontig_128.8, evm.TU.supercontig_1288.3, evm.TU.supercontig_129.21, evm.TU.supercontig_129.49, evm.TU.supercontig_129.75, evm.TU.supercontig_13.113, evm.TU.supercontig_13.142, evm.TU.supercontig_13.148, evm.TU.supercontig_13.197, evm.TU.supercontig_13.2, evm.TU.supercontig_13.236, evm.TU.supercontig_13.25, evm.TU.supercontig_13.263,
evm.TU.supercontig_13.51, evm.TU.supercontig_130.18, evm.TU.supercontig_130.70, evm.TU.supercontig_131.18, evm.TU.supercontig_131.45, evm.TU.supercontig_131.90, evm.TU.supercontig_132.27, evm.TU.supercontig_1351.1, evm.TU.supercontig_136.7, evm.TU.supercontig_136.80, evm.TU.supercontig_137.27, evm.TU.supercontig_1379.1, evm.TU.supercontig_1383.2, evm.TU.supercontig_139.19, evm.TU.supercontig_139.80, evm.TU.supercontig_14.114, evm.TU.supercontig_14.13, evm.TU.supercontig_14.14, evm.TU.supercontig_14.6, evm.TU.supercontig_141.15, evm.TU.supercontig_1420.1, evm.TU.supercontig_1433.1, evm.TU.supercontig_144.5, evm.TU.supercontig_145.16, evm.TU.supercontig_146.53,
evm.TU.supercontig_148.16, evm.TU.supercontig_149.5, evm.TU.supercontig_15.105, evm.TU.supercontig_15.129, evm.TU.supercontig_15.145, evm.TU.supercontig_15.21, evm.TU.supercontig_15.80, evm.TU.supercontig_150.2, evm.TU.supercontig_1500.1, evm.TU.supercontig_151.19, evm.TU.supercontig_151.20, evm.TU.supercontig_151.36, evm.TU.supercontig_151.50, evm.TU.supercontig_153.6, evm.TU.supercontig_155.5, evm.TU.supercontig_157.31, evm.TU.supercontig_157.38, evm.TU.supercontig_157.53, evm.TU.supercontig_158.21, evm.TU.supercontig_159.13, evm.TU.supercontig_16.34, evm.TU.supercontig_16.46, evm.TU.supercontig_162.33, evm.TU.supercontig_162.34, evm.TU.supercontig_162.38,
evm.TU.supercontig_162.39, evm.TU.supercontig_164.7, evm.TU.supercontig_166.17, evm.TU.supercontig_167.16, evm.TU.supercontig_167.17, evm.TU.supercontig_167.21, evm.TU.supercontig_1680.2, evm.TU.supercontig_169.10, evm.TU.supercontig_169.38, evm.TU.supercontig_17.203, evm.TU.supercontig_17.62, evm.TU.supercontig_170.9, evm.TU.supercontig_171.27, evm.TU.supercontig_173.5, evm.TU.supercontig_175.19, evm.TU.supercontig_176.5, evm.TU.supercontig_178.1, evm.TU.supercontig_178.32, evm.TU.supercontig_179.55, evm.TU.supercontig_18.109, evm.TU.supercontig_18.13, evm.TU.supercontig_18.198, evm.TU.supercontig_18.200, evm.TU.supercontig_18.233, evm.TU.supercontig_18.234,
evm.TU.supercontig_182.24, evm.TU.supercontig_183.32, evm.TU.supercontig_189.15, evm.TU.supercontig_19.108, evm.TU.supercontig_19.116, evm.TU.supercontig_19.132, evm.TU.supercontig_19.142, evm.TU.supercontig_19.171, evm.TU.supercontig_19.181, evm.TU.supercontig_19.259, evm.TU.supercontig_19.269, evm.TU.supercontig_19.29, evm.TU.supercontig_191.3, evm.TU.supercontig_1921.2, evm.TU.supercontig_1925.2, evm.TU.supercontig_1944.2, evm.TU.supercontig_195.8, evm.TU.supercontig_197.7, evm.TU.supercontig_2.145, evm.TU.supercontig_2.22, evm.TU.supercontig_2.275, evm.TU.supercontig_2.430, evm.TU.supercontig_2.50, evm.TU.supercontig_20.125, evm.TU.supercontig_20.142,
evm.TU.supercontig_20.161, evm.TU.supercontig_20.166, evm.TU.supercontig_20.169, evm.TU.supercontig_20.47, evm.TU.supercontig_200.10, evm.TU.supercontig_200.36, evm.TU.supercontig_201.11, evm.TU.supercontig_201.4, evm.TU.supercontig_202.12, evm.TU.supercontig_2044.1, evm.TU.supercontig_206.1, evm.TU.supercontig_207.9, evm.TU.supercontig_21.125, evm.TU.supercontig_21.161, evm.TU.supercontig_21.170, evm.TU.supercontig_21.197, evm.TU.supercontig_21.222, evm.TU.supercontig_21.231, evm.TU.supercontig_21.235, evm.TU.supercontig_21.66, evm.TU.supercontig_21.7, evm.TU.supercontig_210.16, evm.TU.supercontig_211.16, evm.TU.supercontig_212.14, evm.TU.supercontig_2147.1,
evm.TU.supercontig_22.21, evm.TU.supercontig_22.70, evm.TU.supercontig_2215.3, evm.TU.supercontig_227.10, evm.TU.supercontig_228.16, evm.TU.supercontig_228.17, evm.TU.supercontig_23.121, evm.TU.supercontig_23.144, evm.TU.supercontig_23.147, evm.TU.supercontig_231.1, evm.TU.supercontig_2335.1, evm.TU.supercontig_24.20, evm.TU.supercontig_24.65, evm.TU.supercontig_242.7, evm.TU.supercontig_2443.2, evm.TU.supercontig_249.7, evm.TU.supercontig_25.116, evm.TU.supercontig_25.15, evm.TU.supercontig_25.187, evm.TU.supercontig_25.2, evm.TU.supercontig_25.204, evm.TU.supercontig_25.3, evm.TU.supercontig_25.47, evm.TU.supercontig_25.69, evm.TU.supercontig_250.13,
evm.TU.supercontig_251.2, evm.TU.supercontig_251.3, evm.TU.supercontig_252.10, evm.TU.supercontig_253.1, evm.TU.supercontig_2577.1, evm.TU.supercontig_2592.1, evm.TU.supercontig_26.114, evm.TU.supercontig_26.160, evm.TU.supercontig_26.173, evm.TU.supercontig_26.21, evm.TU.supercontig_26.274, evm.TU.supercontig_26.291, evm.TU.supercontig_26.38, evm.TU.supercontig_2619.1, evm.TU.supercontig_27.205, evm.TU.supercontig_27.240, evm.TU.supercontig_27.5, evm.TU.supercontig_277.16, evm.TU.supercontig_2794.4, evm.TU.supercontig_28.31, evm.TU.supercontig_28.9, evm.TU.supercontig_285.9, evm.TU.supercontig_288.5, evm.TU.supercontig_29.1, evm.TU.supercontig_29.111,
evm.TU.supercontig_29.13, evm.TU.supercontig_29.139, evm.TU.supercontig_29.167, evm.TU.supercontig_2919.1, evm.TU.supercontig_3.122, evm.TU.supercontig_3.174, evm.TU.supercontig_3.228, evm.TU.supercontig_3.312, evm.TU.supercontig_3.332, evm.TU.supercontig_3.398, evm.TU.supercontig_3.439, evm.TU.supercontig_3.473, evm.TU.supercontig_3.51, evm.TU.supercontig_30.133, evm.TU.supercontig_30.136, evm.TU.supercontig_30.23, evm.TU.supercontig_30.44, evm.TU.supercontig_30.77, evm.TU.supercontig_3096.1, evm.TU.supercontig_31.103, evm.TU.supercontig_31.112, evm.TU.supercontig_31.29, evm.TU.supercontig_31.52, evm.TU.supercontig_31.63, evm.TU.supercontig_3151.1,
evm.TU.supercontig_317.4, evm.TU.supercontig_32.108, evm.TU.supercontig_32.73, evm.TU.supercontig_3209.1, evm.TU.supercontig_321.4, evm.TU.supercontig_33.12, evm.TU.supercontig_33.152, evm.TU.supercontig_33.176, evm.TU.supercontig_33.185, evm.TU.supercontig_33.189, evm.TU.supercontig_33.67, evm.TU.supercontig_33.76, evm.TU.supercontig_34.111, evm.TU.supercontig_34.121, evm.TU.supercontig_34.5, evm.TU.supercontig_34.80, evm.TU.supercontig_342.1, evm.TU.supercontig_35.3, evm.TU.supercontig_35.75, evm.TU.supercontig_35.80, evm.TU.supercontig_353.1, evm.TU.supercontig_3534.1, evm.TU.supercontig_36.102, evm.TU.supercontig_36.165, evm.TU.supercontig_36.32,
evm.TU.supercontig_37.109, evm.TU.supercontig_37.116, evm.TU.supercontig_37.134, evm.TU.supercontig_37.148, evm.TU.supercontig_37.164, evm.TU.supercontig_37.171, evm.TU.supercontig_37.221, evm.TU.supercontig_37.93, evm.TU.supercontig_37.94, evm.TU.supercontig_373.7, evm.TU.supercontig_38.16, evm.TU.supercontig_38.68, evm.TU.supercontig_3814.1, evm.TU.supercontig_39.105, evm.TU.supercontig_39.48, evm.TU.supercontig_39.86, evm.TU.supercontig_393.3, evm.TU.supercontig_394.3, evm.TU.supercontig_4.188, evm.TU.supercontig_4.221, evm.TU.supercontig_4.96, evm.TU.supercontig_40.36, evm.TU.supercontig_40.57, evm.TU.supercontig_41.68, evm.TU.supercontig_41.75,
evm.TU.supercontig_420.3, evm.TU.supercontig_43.115, evm.TU.supercontig_43.39, evm.TU.supercontig_43.52, evm.TU.supercontig_43.87, evm.TU.supercontig_44.22, evm.TU.supercontig_449.1, evm.TU.supercontig_45.43, evm.TU.supercontig_45.62, evm.TU.supercontig_46.159, evm.TU.supercontig_46.177, evm.TU.supercontig_46.191, evm.TU.supercontig_46.32, evm.TU.supercontig_46.34, evm.TU.supercontig_46.41, evm.TU.supercontig_46.65, evm.TU.supercontig_46.92, evm.TU.supercontig_47.39, evm.TU.supercontig_47.53, evm.TU.supercontig_47.57, evm.TU.supercontig_47.67, evm.TU.supercontig_47.80, evm.TU.supercontig_475.2, evm.TU.supercontig_476.3, evm.TU.supercontig_48.141,
evm.TU.supercontig_48.176, evm.TU.supercontig_48.235, evm.TU.supercontig_48.42, evm.TU.supercontig_48.59, evm.TU.supercontig_48.8, evm.TU.supercontig_48.9, evm.TU.supercontig_486.2, evm.TU.supercontig_486.3, evm.TU.supercontig_49.114, evm.TU.supercontig_49.144, evm.TU.supercontig_49.151, evm.TU.supercontig_49.152, evm.TU.supercontig_49.21, evm.TU.supercontig_49.25, evm.TU.supercontig_49.5, evm.TU.supercontig_49.83, evm.TU.supercontig_491.1, evm.TU.supercontig_497.1, evm.TU.supercontig_498.1, evm.TU.supercontig_5.141, evm.TU.supercontig_5.147, evm.TU.supercontig_5.179, evm.TU.supercontig_5.252, evm.TU.supercontig_5.259, evm.TU.supercontig_5.266,
evm.TU.supercontig_5.316, evm.TU.supercontig_5.320, evm.TU.supercontig_5.323, evm.TU.supercontig_5.54, evm.TU.supercontig_5.75, evm.TU.supercontig_50.103, evm.TU.supercontig_50.128, evm.TU.supercontig_50.165, evm.TU.supercontig_50.50, evm.TU.supercontig_50.77, evm.TU.supercontig_51.106, evm.TU.supercontig_5185.1, evm.TU.supercontig_52.110, evm.TU.supercontig_52.139, evm.TU.supercontig_52.168, evm.TU.supercontig_52.6, evm.TU.supercontig_52.77, evm.TU.supercontig_526.1, evm.TU.supercontig_526.2, evm.TU.supercontig_53.14, evm.TU.supercontig_53.156, evm.TU.supercontig_530.3, evm.TU.supercontig_54.18, evm.TU.supercontig_54.23, evm.TU.supercontig_54.24,
evm.TU.supercontig_55.167, evm.TU.supercontig_55.31, evm.TU.supercontig_55.52, evm.TU.supercontig_55.63, evm.TU.supercontig_55.69, evm.TU.supercontig_56.101, evm.TU.supercontig_56.19, evm.TU.supercontig_56.22, evm.TU.supercontig_56.25, evm.TU.supercontig_56.31, evm.TU.supercontig_56.57, evm.TU.supercontig_57.31, evm.TU.supercontig_57.56, evm.TU.supercontig_572.1, evm.TU.supercontig_58.122, evm.TU.supercontig_58.131, evm.TU.supercontig_58.25, evm.TU.supercontig_59.137, evm.TU.supercontig_59.99, evm.TU.supercontig_6.111, evm.TU.supercontig_6.148, evm.TU.supercontig_6.15, evm.TU.supercontig_6.151, evm.TU.supercontig_6.196, evm.TU.supercontig_6.211,
evm.TU.supercontig_6.274, evm.TU.supercontig_6.277, evm.TU.supercontig_6.356, evm.TU.supercontig_6.363, evm.TU.supercontig_6.404, evm.TU.supercontig_60.96, evm.TU.supercontig_603.3, evm.TU.supercontig_61.30, evm.TU.supercontig_61.55, evm.TU.supercontig_62.150, evm.TU.supercontig_62.151, evm.TU.supercontig_63.19, evm.TU.supercontig_63.25, evm.TU.supercontig_631.5, evm.TU.supercontig_634.3, evm.TU.supercontig_64.116, evm.TU.supercontig_64.94, evm.TU.supercontig_641.2, evm.TU.supercontig_65.107, evm.TU.supercontig_65.140, evm.TU.supercontig_65.29, evm.TU.supercontig_65.36, evm.TU.supercontig_66.25, evm.TU.supercontig_66.48, evm.TU.supercontig_66.63,
evm.TU.supercontig_665.1, evm.TU.supercontig_67.43, evm.TU.supercontig_67.48, evm.TU.supercontig_67.54, evm.TU.supercontig_676.4, evm.TU.supercontig_68.7, evm.TU.supercontig_68.9, evm.TU.supercontig_69.2, evm.TU.supercontig_69.7, evm.TU.supercontig_69.72, evm.TU.supercontig_69.80, evm.TU.supercontig_69.85, evm.TU.supercontig_7.126, evm.TU.supercontig_7.127, evm.TU.supercontig_7.183, evm.TU.supercontig_7.269, evm.TU.supercontig_70.14, evm.TU.supercontig_70.36, evm.TU.supercontig_70.46, evm.TU.supercontig_71.39, evm.TU.supercontig_72.58, evm.TU.supercontig_73.29, evm.TU.supercontig_73.56, evm.TU.supercontig_738.2, evm.TU.supercontig_74.89,
evm.TU.supercontig_75.118, evm.TU.supercontig_75.42, evm.TU.supercontig_75.93, evm.TU.supercontig_75.97, evm.TU.supercontig_752.2, evm.TU.supercontig_754.2, evm.TU.supercontig_77.20, evm.TU.supercontig_77.35, evm.TU.supercontig_78.38, evm.TU.supercontig_78.39, evm.TU.supercontig_79.48, evm.TU.supercontig_794.1, evm.TU.supercontig_794.2, evm.TU.supercontig_8.193, evm.TU.supercontig_8.305, evm.TU.supercontig_8.83, evm.TU.supercontig_80.22, evm.TU.supercontig_80.29, evm.TU.supercontig_81.67, evm.TU.supercontig_82.23, evm.TU.supercontig_84.19, evm.TU.supercontig_85.21, evm.TU.supercontig_856.3, evm.TU.supercontig_858.5, evm.TU.supercontig_86.74,
evm.TU.supercontig_862.1, evm.TU.supercontig_863.2, evm.TU.supercontig_865.1, evm.TU.supercontig_87.5, evm.TU.supercontig_87.63, evm.TU.supercontig_87.84, evm.TU.supercontig_881.3, evm.TU.supercontig_886.3, evm.TU.supercontig_89.25, evm.TU.supercontig_89.59, evm.TU.supercontig_89.9, evm.TU.supercontig_9.231, evm.TU.supercontig_9.237, evm.TU.supercontig_9.340, evm.TU.supercontig_9.67, evm.TU.supercontig_9.83, evm.TU.supercontig_90.59, evm.TU.supercontig_91.13, evm.TU.supercontig_91.14, evm.TU.supercontig_92.120, evm.TU.supercontig_92.23, evm.TU.supercontig_92.24, evm.TU.supercontig_92.3, evm.TU.supercontig_92.53, evm.TU.supercontig_92.8,
evm.TU.supercontig_93.29, evm.TU.supercontig_941.1, evm.TU.supercontig_95.62, evm.TU.supercontig_96.22, evm.TU.supercontig_96.41, evm.TU.supercontig_96.67, evm.TU.supercontig_97.3, evm.TU.supercontig_97.4, evm.TU.supercontig_97.64, evm.TU.supercontig_97.69, evm.TU.supercontig_97.70, evm.TU.supercontig_99.55, gevm.TU.contig_29128.2, gevm.TU.contig_29666.1, gevm.TU.contig_30677.1, gevm.TU.contig_31116.2, gevm.TU.contig_31932.1, gevm.TU.contig_32101.2, gevm.TU.contig_33096.2, gevm.TU.contig_33188.2, gevm.TU.contig_33332.1, gevm.TU.contig_33332.2, gevm.TU.contig_33378.2, gevm.TU.contig_34985.1, gevm.TU.contig_35233.3,
gevm.TU.contig_35672.1, gevm.TU.contig_36578.1, gevm.TU.contig_38405.2

Regulon: evm.TU.supercontig_249.7 targets
